A KEGG organism pathway
Organism: Cytobacillus spongiae (Prokaryotes > Bacteria > Bacilli > Cytobacillus)
Projected from a reference pathway through KEGG orthologs, so not all of it need apply to this organism.

[Genes]
LS684_04845: long-chain fatty acid--CoA ligase [K01897; EC 6.2.1.3]
LS684_05570: fatty acid--CoA ligase family protein [K01897; EC 6.2.1.3]
LS684_10795: AMP-binding protein [K01897; EC 6.2.1.3]
LS684_15845: long-chain-fatty-acid--CoA ligase [K01897; EC 6.2.1.3]
icd (LS684_16030): NADP-dependent isocitrate dehydrogenase [K00031; EC 1.1.1.42]
LS684_13755: hydroxymethylglutaryl-CoA lyase [K01640; EC 4.1.3.4]
LS684_17265: superoxide dismutase family protein [K04565; EC 1.15.1.1]
LS684_13595: superoxide dismutase [K04564; EC 1.15.1.1]
sodA (LS684_14620): superoxide dismutase SodA [K04564; EC 1.15.1.1]

The pathway described above: Peroxisome - Cytobacillus spongiae
KEGG pathway cspg04146
Class: Cellular Processes > Transport and catabolism
